Tetrahydrofolate interconversion in Cupriavidus nantongensis

Class: One-carbon metabolism. Proteins placed by automatic annotation (unreviewed entries).

Member: glycine hydroxymethyltransferase (EC 2.1.2.1). Genes: glyA (A2G96_18005, A0A142JN21)
  (6R)-5,10-methylene-5,6,7,8-tetrahydrofolate + glycine + H2O = (6S)-5,6,7,8-tetrahydrofolate + L-serine [RHEA:15481]
Member: methylenetetrahydrofolate reductase (NADH) (EC 1.5.1.54); methylenetetrahydrofolate reductase [NAD(P)H] (EC 1.5.1.20). Genes: A2G96_02320 (A0A142JF09)
  (6S)-5-methyl-5,6,7,8-tetrahydrofolate + NAD(+) = (6R)-5,10-methylene-5,6,7,8-tetrahydrofolate + NADH + H(+) [RHEA:19821]
Member: methenyltetrahydrofolate cyclohydrolase (EC 3.5.4.9); methylenetetrahydrofolate dehydrogenase (NADP(+)) (EC 1.5.1.5). Genes: folD (A2G96_07530, A0A142JHN6)
  (6R)-5,10-methenyltetrahydrofolate + H2O = (6R)-10-formyltetrahydrofolate + H(+) [RHEA:23700]
  (6R)-5,10-methylene-5,6,7,8-tetrahydrofolate + NADP(+) = (6R)-5,10-methenyltetrahydrofolate + NADPH [RHEA:22812]
